# Arginine biosynthesis - Culex quinquefasciatus (southern house mosquito)
KEGG pathway cqu00220
Organism: Culex quinquefasciatus (southern house mosquito) (Eukaryotes > Animals > Insects > Diptera)
The steps and any description are KEGG's general ones. This genome's genes are matched to them by orthology.
Class: Metabolism > Amino acid metabolism

Ornithine-ammonia cycle (module M00978, partly present):
1) Ammonia => L-Glutamine. ATP + L-Glutamate + Ammonia <=> ADP + Orthophosphate + L-Glutamine (R00253, EC 6.3.1.2). Catalysed by glutamine synthetase: CpipJ_CPIJ003744, CpipJ_CPIJ010973.
2) L-Glutamine => Carbamoyl phosphate. 2 ATP + L-Glutamine + HCO3- + H2O <=> 2 ADP + Orthophosphate + L-Glutamate + Carbamoyl phosphate (R00575, EC 6.3.5.5). Catalysed by carbamoyl-phosphate synthase / aspartate carbamoyltransferase / dihydroorotase: CpipJ_CPIJ007153.
3) Carbamoyl phosphate => L-Citrulline. Reaction R01398. No gene is listed for this step.
4) L-Citrulline => N-(L-Arginino)succinate. ATP + L-Citrulline + L-Aspartate <=> AMP + Diphosphate + N-(L-Arginino)succinate (R01954, EC 6.3.4.5). Catalysed by argininosuccinate synthase: CpipJ_CPIJ012882.
5) N-(L-Arginino)succinate => L-Arginine. N-(L-Arginino)succinate <=> Fumarate + L-Arginine (R01086, EC 4.3.2.1). Catalysed by argininosuccinate lyase: CpipJ_CPIJ004883.
6) L-Arginine => CO2 + Ammonia. Reaction R13308. No gene is listed for this step.

Further reactions:
  N-Acetylornithine => L-Ornithine. N-Acetylornithine + H2O <=> Acetate + L-Ornithine (R00669, EC 3.5.1.14). Catalysed by aminoacylase: CpipJ_CPIJ009804, CpipJ_CPIJ013669, CpipJ_CPIJ013670, CpipJ_CPIJ013671.
  L-Arginine => L-Ornithine + Urea. L-Arginine + H2O <=> L-Ornithine + Urea (R00551, EC 3.5.3.1). Catalysed by arginase: CpipJ_CPIJ015718.
  L-Glutamate <=> Ammonia. L-Glutamate + NAD+ + H2O <=> 2-Oxoglutarate + Ammonia + NADH + H+ (R00243, EC 1.4.1.3). Catalysed by glutamate dehydrogenase (NAD(P)+): CpipJ_CPIJ008658, CpipJ_CPIJ014605.
  L-Glutamate <=> Ammonia. L-Glutamate + NADP+ + H2O <=> 2-Oxoglutarate + Ammonia + NADPH + H+ (R00248, EC 1.4.1.3). Catalysed by glutamate dehydrogenase (NAD(P)+): CpipJ_CPIJ008658, CpipJ_CPIJ014605.
  L-Arginine <=> L-Citrulline. 2 L-Arginine + 4 Oxygen + 3 NADPH + 3 H+ <=> 2 Nitric oxide + 2 L-Citrulline + 3 NADP+ + 4 H2O (R00557, EC 1.14.13.39). Catalysed by nitric-oxide synthase, brain: CpipJ_CPIJ000366, CpipJ_CPIJ019871.
  L-Glutamine => Ammonia. L-Glutamine + H2O <=> L-Glutamate + Ammonia (R00256, EC 3.5.1.2, 6.3.5.5). Catalysed by glutaminase: CpipJ_CPIJ006569; carbamoyl-phosphate synthase / aspartate carbamoyltransferase / dihydroorotase: CpipJ_CPIJ007153.
  2-Oxoglutarate => L-Glutamate. L-Alanine + 2-Oxoglutarate <=> Pyruvate + L-Glutamate (R00258, EC 2.6.1.2). Catalysed by alanine transaminase: CpipJ_CPIJ014256, CpipJ_CPIJ017506.
  2-Oxoglutarate => L-Glutamate. L-Aspartate + 2-Oxoglutarate <=> Oxaloacetate + L-Glutamate (R00355, EC 2.6.1.1). Catalysed by aspartate aminotransferase, cytoplasmic: CpipJ_CPIJ007651; aspartate aminotransferase, mitochondrial: CpipJ_CPIJ006613.

Compounds on the reference map, across all species:
CO2; Ammonia; L-Glutamate; 2-Oxoglutarate; L-Aspartate; L-Arginine; L-Glutamine; L-Ornithine; Urea; Fumarate; Carbamoyl phosphate; L-Citrulline; N-Acetylornithine; N-Acetyl-L-glutamate; Urea-1-carboxylate; N-Acetyl-L-glutamate 5-semialdehyde; N-(L-Arginino)succinate; N-Acetyl-L-glutamate 5-phosphate; N-Acetyl-L-citrulline; LysW-L-glutamate; LysW-L-glutamyl 5-phosphate; LysW-L-glutamate 5-semialdehyde; LysW-L-ornithine

Related pathways:
  Citrate cycle (TCA cycle); Pyrimidine metabolism; Alanine, aspartate and glutamate metabolism; Arginine and proline metabolism; D-Amino acid metabolism; Nitrogen metabolism
